Aminoacyl-tRNA biosynthesis - Roseburia sp. 499
KEGG pathway roq00970
Organism: Roseburia sp. 499 (Prokaryotes > Bacteria > Clostridia > Roseburia)
The steps and any description are KEGG's general ones. This genome's genes are matched to them by orthology.
Only part of this genome's gene assignments is listed here.
Class: Genetic Information Processing > Translation

## Reactions
  L-Asparagine => L-Asparaginyl-tRNA(Asn). ATP + L-Asparagine + tRNA(Asn) <=> AMP + Diphosphate + L-Asparaginyl-tRNA(Asn) (R03648, EC 6.1.1.22). Catalysed by asparaginyl-tRNA synthetase: asnS (BIV20_02940).
  L-Serine => L-Seryl-tRNA(Ser). ATP + L-Serine + tRNA(Ser) <=> AMP + Diphosphate + L-Seryl-tRNA(Ser) (R03662, EC 6.1.1.11). Catalysed by seryl-tRNA synthetase: serS (BIV20_11005).
  L-Tryptophan => L-Tryptophanyl-tRNA(Trp). ATP + L-Tryptophan + tRNA(Trp) <=> AMP + Diphosphate + L-Tryptophanyl-tRNA(Trp) (R03664, EC 6.1.1.2). Catalysed by tryptophanyl-tRNA synthetase: trpS (BIV20_05790).
  L-Glutamate => L-Glutamyl-tRNA(Glu). tRNA(Glu) + L-Glutamate + ATP <=> L-Glutamyl-tRNA(Glu) + Diphosphate + AMP (R05578, EC 6.1.1.17). Catalysed by glutamyl-tRNA synthetase: gltX (BIV20_06490).
  L-Serine => L-Seryl-tRNA(Sec). ATP + L-Serine + tRNA(Sec) <=> AMP + Diphosphate + L-Seryl-tRNA(Sec) (R08218, EC 6.1.1.11). Catalysed by seryl-tRNA synthetase: serS.
